Organism: Glaesserella australis. Proteins placed by automatic annotation (unreviewed entries).

Sub-pathway: AMP from ADP
Step 1 of 1: adenylate kinase (EC 2.7.4.3). Genes: adk (C5N92_03665, A0A328BY78)
  AMP + ATP = 2 ADP [RHEA:12973]

Sub-pathway: AMP from adenine
Step 1 of 1: adenine phosphoribosyltransferase (EC 2.4.2.7). Genes: apt (C5N92_08705, A0A328BX31)
  AMP + diphosphate = 5-phospho-alpha-D-ribose 1-diphosphate + adenine [RHEA:16609]

Pathway: AMP biosynthesis via salvage pathway (purine metabolism) in Glaesserella australis.
